Protein modification > phosphorylation > CMGC protein kinase superfamily > protein kinase (DYRK)
Fragaria vesca, MapMan bin assignment (PLAZA 5.0)

Identifier: 18.4.3.3
Parent bin: Protein modification > phosphorylation > CMGC protein kinase superfamily

Genes assigned to this bin (4):
FvH4_4g27640, FvH4_5g17930, FvH4_7g24530, FvH4_7g34270
